2817477.3 (emmamglass/ProbioticsAndWomensHealth): genome-scale metabolic model of Bacillus paramobilis
File 2817477.3.sbml in the GitHub repository emmamglass/ProbioticsAndWomensHealth.

The model has 1469 reactions, 1548 metabolites and 1722 genes. Metabolites by compartment: cytosol 1505, extracellular 43.
The model file names no subsystems; reactions are grouped by the subsystem or pathway that their identifiers have in BiGG, VMH, KEGG or MetaCyc, so a group may be only a fragment of its pathway.

Subsystems (reactions, genes):
- Reactions with no subsystem: 111, 263
- Purine metabolism: 88, 147
- Pyrimidine metabolism: 75, 98
- Exchange and demand reactions: 44, 0
- Arginine and proline metabolism: 42, 98
- Cysteine and methionine metabolism: 40, 66
- Fatty acid biosynthesis: 40, 35
- Transport: 37, 0
- Porphyrin and chlorophyll metabolism: 35, 46
- Glycolysis / Gluconeogenesis: 32, 87
- Glycine, serine and threonine metabolism: 30, 61
- Fatty acid elongation: 27, 13
- Glycerophospholipid metabolism: 25, 38
- Alanine, aspartate and glutamate metabolism: 24, 50
- Valine, leucine and isoleucine degradation: 23, 33
- Ubiquinone and other terpenoid-quinone biosynthesis: 23, 52
- Pentose phosphate pathway: 23, 40
- Biosynthesis of 12-, 14- and 16-membered macrolides: 21, 4
- Phenylalanine metabolism: 21, 44
- Phenylalanine, tyrosine and tryptophan biosynthesis: 21, 31
- Amino sugar and nucleotide sugar metabolism: 20, 26
- Metabolism of xenobiotics by cytochrome P450: 20, 16
- Nicotinate and nicotinamide metabolism: 19, 47
- Starch and sucrose metabolism: 19, 30
- Tryptophan metabolism: 18, 30
- Valine, leucine and isoleucine biosynthesis: 18, 15
- Fructose and mannose metabolism: 17, 28
- Folate biosynthesis: 17, 21
- Histidine metabolism: 16, 29
- Pantothenate and CoA biosynthesis: 16, 30
- Tyrosine metabolism: 15, 19
- One carbon pool by folate: 15, 15
- Benzoate degradation: 14, 21
- Glyoxylate and dicarboxylate metabolism: 14, 43
- Pyruvate metabolism: 14, 54
- Lysine biosynthesis: 13, 37
- Methane metabolism: 13, 21
- Citrate cycle (TCA cycle): 13, 20
- Terpenoid backbone biosynthesis: 12, 14
- Glycerolipid metabolism: 12, 36
- Galactose metabolism: 12, 29
- Vitamin B6 metabolism: 12, 10
- Thiamine metabolism: 12, 23
- Riboflavin metabolism: 11, 19
- Drug metabolism - other enzymes: 10, 23
- Propanoate metabolism: 10, 17
- Chlorocyclohexane and chlorobenzene degradation: 10, 14
- Fatty Acid Degradation: 9, 35
- Butanoate metabolism: 9, 10
- Selenocompound metabolism: 9, 35
- Limonene and pinene degradation: 9, 12
- Peptidoglycan biosynthesis: 8, 19
- Glutathione metabolism: 8, 15
- Drug metabolism - cytochrome P450: 8, 20
- beta-Alanine metabolism: 8, 15
- Streptomycin biosynthesis: 8, 17
- Nitrogen metabolism: 7, 15
- Biotin metabolism: 7, 15
- Sulfur metabolism: 7, 15
- Chloroalkane and chloroalkene degradation: 7, 20
- Steroid hormone biosynthesis: 7, 3
- Ascorbate and aldarate metabolism: 6, 11
- Geraniol degradation: 6, 5
- Aminobenzoate degradation: 6, 15
- Glucosinolate biosynthesis: 6, 1
- Pentose and glucuronate interconversions: 5, 10
- Xylene degradation: 5, 5
- Phosphonate and phosphinate metabolism: 4, 7
- Carotenoid biosynthesis: 4, 3
- D-Alanine metabolism: 4, 12
- D-Glutamine and D-glutamate metabolism: 4, 7
- Ether lipid metabolism: 4, 5
- Toluene degradation: 4, 5
- Penicillin and cephalosporin biosynthesis: 4, 5
- Lipopolysaccharide biosynthesis: 4, 5
- Primary bile acid biosynthesis: 4, 2
- Lysine degradation: 4, 8
- Inositol phosphate metabolism: 4, 6
- Nitrotoluene degradation: 4, 5
- Monoterpenoid biosynthesis: 4, 1
- Synthesis and degradation of ketone bodies: 3, 3
- Taurine and hypotaurine metabolism: 3, 5
- Naphthalene degradation: 3, 13
- alpha-Linolenic acid metabolism: 3, 1
- Biosynthesis of type II polyketide backbone: 3, 1
- fatty acid beta-oxidation II (peroxisome): 3, 8
- Fluorobenzoate degradation: 3, 5
- Sphingolipid metabolism: 3, 3
- Styrene degradation: 3, 9
- Butirosin and neomycin biosynthesis: 3, 4
- Biosynthesis of type II polyketide products: 3, 3
- Novobiocin biosynthesis: 3, 1
- Arachidonic acid metabolism: 2, 3
- Caprolactam degradation: 2, 12
- molybdenum cofactor biosynthesis: 2, 9
- Phenylpropanoid biosynthesis: 2, 5
- Carbon fixation in photosynthetic organisms: 2, 3
- Lipoic acid metabolism: 2, 3
- D-Arginine and D-ornithine metabolism: 2, 2
- Biosynthesis of siderophore group nonribosomal peptides: 2, 3
- Carbon fixation pathways in prokaryotes: 2, 3
- Cyanoamino acid metabolism: 2, 1
- Aminoacyl-tRNA biosynthesis: 2, 3
- Sesquiterpenoid and triterpenoid biosynthesis: 2, 1
- Tropane, piperidine and pyridine alkaloid biosynthesis: 2, 1
- glycerol degradation V: 1, 4
- Biosynthesis of unsaturated fatty acids: 1, 12
- superpathway of seleno-compound metabolism: 1, 6
- nylon-6 oligomer degradation: 1, 1
- Ethylbenzene degradation: 1, 1
- superpathway of cytosolic glycolysis (plants), pyruvate dehydrogenase and TCA cycle: 1, 5
- Tetracycline biosynthesis: 1, 1
- Retinol metabolism: 1, 11
- superpathway of (Kdo)2-lipid A biosynthesis: 1, 2
- Polyketide sugar unit biosynthesis: 1, 1
- acetyl-CoA fermentation to butanoate II: 1, 1
- beta-alanine biosynthesis II: 1, 3
- cyanate degradation: 1, 5
- pyruvate fermentation to acetate and lactate I: 1, 12
- enterobacterial common antigen biosynthesis: 1, 2
- Biosynthesis of ansamycins: 1, 2
- unsaturated, even numbered fatty acid beta-oxidation: 1, 3
- Isoflavonoid biosynthesis: 1, 3
- base-degraded thiamine salvage: 1, 2
- Puromycin biosynthesis: 1, 1
- citrate lyase activation: 1, 1
- Steroid degradation: 1, 1
- S-methyl-5'-thioadenosine degradation III: 1, 4
- N-Glycan biosynthesis: 1, 3
- Steroid biosynthesis: 1, 1
- dTDP-3-acetamido-alpha-D-fucose biosynthesis: 1, 1
- trehalose degradation I (low osmolarity): 1, 2
- C5-Branched dibasic acid metabolism: 1, 2
- ribose phosphorylation: 1, 1
- rubber biosynthesis: 1, 0
- poly(ribitol phosphate) wall teichoic acid biosynthesis I (B. subtilis): 1, 0
- L-lysine biosynthesis I: 1, 0
- nitrate reduction I (denitrification): 1, 0
- oleoresin monoterpene volatiles biosynthesis: 1, 0
- iron reduction and absorption: 1, 0
- superpathway of fatty acid biosynthesis initiation (E. coli): 1, 0

Biomass reaction Biomass Reaction: 0.4 Protein biosynthesis + 0.15 RNA transcription + 0.05 DNA replication + 0.05 Lipid + 0.2 Cell Wall polymer + 0.2 Cofactor Pool + 20 H2O + 20 ATP => Biomass + 20 ADP + 20 Phosphate